Pathway: Glutathione metabolism - Methanohalophilus halophilus
KEGG pathway mhaz00480
Organism: Methanohalophilus halophilus (Prokaryotes > Archaea > Methanobacteriota > Methanohalophilus)
Genes are placed on KEGG's reference pathway by orthology. The organism may not use every step.
Class: Metabolism > Metabolism of other amino acids

## Reactions
- NADPH + Glutathione disulfide => NADP+ + Glutathione. 2 Glutathione + NADP+ <=> Glutathione disulfide + NADPH + H+ (R00115, EC 1.8.1.7). Catalysed by glutathione reductase (NADPH): BHR79_01500.
- L-Ornithine => Putrescine. L-Ornithine <=> Putrescine + CO2 (R00670, EC 4.1.1.17). Catalysed by ornithine decarboxylase: BHR79_04205.
